A KEGG organism pathway
Organism: Methylomagnum ishizawai (Prokaryotes > Bacteria > other Gammaproteobacteria > Methylomagnum)
Genes are placed on KEGG's reference pathway by orthology. The organism may not use every step.

Interactions and regulation (reference wiring, genes placed by orthology):
Orthophosphate is linked to phoR (relation type not given).
phoR activates phoB by phosphorylation.
phoB induces expression of MishRS11D_41480 [ALP].
Magnesium cation is linked to phoQ (relation type not given).
phoQ activates phoP by phosphorylation.
Polymyxin B is linked to phoQ (relation type not given).
MishRS11D_06920 [cpxR] induces expression of degQ/mucD/MishRS11D_00610 [degP].
csrA induces expression of MishRS11D_23890 [barA].
MishRS11D_23890 [barA] activates uvrY/eraR by phosphorylation.
MishRS11D_34830 [baeS] activates baeR by phosphorylation.
baeR represses expression of MishRS11D_32580 [mdtA], MishRS11D_32590 [mdtB] and mdtC.
Potassium cation activates kdpD.
kdpD activates kdpE by phosphorylation.
kdpE induces expression of kdpA, kdpB and kdpC.
glnD activates glnK_1.
glnK_1 activates ntrB.
ntrB activates ntrC by phosphorylation.
ntrC induces expression of glnA.
Nitrogen is linked to ntrB and MishRS11D_36180 [ntrY] (relation type not given).
MishRS11D_36180 [ntrY] activates ntrX by phosphorylation.
ntrX induces expression of nifA.
MishRS11D_11930 [atoC]/MishRS11D_14230 [atoC] induces expression of atoB.
MishRS11D_05940 [pilS] activates the complex of pilR + rpoN by phosphorylation.
The complex of pilR + rpoN induces expression of pilE/MishRS11D_14190 [pilA]/MishRS11D_21910 [pilA].
The complex of MishRS11D_23690 [pilJ]/MishRS11D_31380 [pilJ] + MishRS11D_23670 [pilI] activates pilH/MishRS11D_31400 [pilH] by phosphorylation.
The complex of cheA-1 group (cheA-1, cheA, MishRS11D_18220 [cheA], MishRS11D_22620 [cheA]) + mcp34H-7 group (mcp34H-7, mcp_1, tsr, mcp_2, MishRS11D_01720 [mcp], MishRS11D_06680 [mcp], MishRS11D_08190 [mcp], MishRS11D_11600 [mcp], MishRS11D_19770 [mcp], MishRS11D_19810 [mcp], MishRS11D_23130 [mcp], MishRS11D_23820 [mcp], MishRS11D_23830 [mcp], MishRS11D_28550 [mcp], MishRS11D_32320 [mcp], MishRS11D_32870 [mcp], MishRS11D_35400 [mcp], MishRS11D_36480 [mcp], MishRS11D_37610 [mcp], MishRS11D_42180 [mcp], MishRS11D_45670 [mcp]) + cheW group (cheW, MishRS11D_18270 [cheW], MishRS11D_23840 [cheW], MishRS11D_31390 [cheW], MishRS11D_36490 [cheW]) activates cheY-1 group (cheY-1, cheY, MishRS11D_18200 [cheY], MishRS11D_22630 [cheY], MishRS11D_40520 [cheY]), cheB group (cheB, cheB1_1, cheB-1, cheB1_2, MishRS11D_11990 [cheBR]) and MishRS11D_16620 [cheV] by phosphorylation.
cheB group inhibits mcp34H-7 group by demethylation.
cheR1 group (cheR1, cheR-1, cheR, MishRS11D_19820 [cheR], MishRS11D_11990 [cheBR]) activates mcp34H-7 group by methylation.
The complex of MishRS11D_26310 [wspA] + MishRS11D_26370 [wspB]/MishRS11D_26390 [wspD] + MishRS11D_26400 [wspE] activates cheB2 by phosphorylation.
cheB2 inhibits MishRS11D_26310 [wspA] by demethylation.
MishRS11D_26380 [wspC] activates MishRS11D_26310 [wspA] by methylation.
MishRS11D_05420 [algZ] activates algR by phosphorylation.
Oxygen is linked to MishRS11D_37080 [fixL] (relation type not given).
roxS activates roxR by phosphorylation.
roxR induces expression of nifA, petA, MishRS11D_14360 [CYTB], MishRS11D_14350 [CYC1], cydA, cydB and ybgT.
MishRS11D_32780 [hsbR]/MishRS11D_33060 [hsbR] inhibits MishRS11D_36410 [hsbA] by phosphorylation.
MishRS11D_36410 [hsbA] inhibits MishRS11D_16640 [flgM].
MishRS11D_16640 [flgM] inhibits fliA.

Genes:
phoR (MishRS11D_40270): phosphate regulon sensor protein PhoR [K07636; EC 2.7.13.3]
phoB (MishRS11D_40260): DNA-binding response regulator [K07657]
MishRS11D_41480: alkaline phosphatase [K01077; EC 3.1.3.1]
eddA (MishRS11D_06170): extracelullar DNA degradation protein EddA [K01113; EC 3.1.3.1]
MishRS11D_02620: phosphate ABC transporter substrate-binding protein [K02040]
MishRS11D_40290: phosphate ABC transporter substrate-binding protein [K02040]
phoQ (MishRS11D_26180): two-component sensor histidine kinase [K07637; EC 2.7.13.3]
phoP (MishRS11D_26170): DNA-binding response regulator [K07660]
MishRS11D_06920: DNA-binding response regulator [K07662]
MishRS11D_00610: serine protease [K04771; EC 3.4.21.107]
degQ (MishRS11D_28830): serine endoprotease DegQ [K04771; EC 3.4.21.107]
mucD (MishRS11D_31510): serine protease MucD [K04771; EC 3.4.21.107]
MishRS11D_34830: two-component sensor histidine kinase [K07642; EC 2.7.13.3]
baeR (MishRS11D_34840): DNA-binding response regulator [K07664]
MishRS11D_32580: multidrug transporter [K07799]
MishRS11D_32590: resistance-nodulation-cell division (RND) efflux transporter [K07788]
mdtC (MishRS11D_32600): multidrug resistance protein MdtC [K07789]
MishRS11D_41070: cation efflux system protein [K07798]
MishRS11D_39170: cation efflux system protein [K07787]
fliA (MishRS11D_18190): RNA polymerase sigma factor FliA [K02405]
motA-2 (MishRS11D_08710): chemotaxis protein MotA [K02556]
motA-1 (MishRS11D_18240): flagellar motor protein [K02556]
motA (MishRS11D_32950): flagellar motor protein MotA [K02556]
kdpD (MishRS11D_00670): two-component sensor histidine kinase [K07646; EC 2.7.13.3]
kdpE (MishRS11D_00660): DNA-binding response regulator [K07667]
kdpA (MishRS11D_35010): potassium-transporting ATPase potassium-binding subunit [K01546]
kdpB (MishRS11D_35000): potassium-transporting ATPase ATP-binding subunit [K01547; EC 7.2.2.6]
kdpC (MishRS11D_34990): potassium-transporting ATPase KdpC subunit [K01548]
ctaA (MishRS11D_22400): cytochrome b561 [K02259; EC 1.17.99.9]
dnaA (MishRS11D_00010): chromosomal replication initiator protein DnaA [K02313]
ddpX (MishRS11D_21770): D-alanyl-D-alanine dipeptidase [K08641; EC 3.4.13.22]
MishRS11D_40150: triphosphoribosyl-dephospho-CoA synthase [K05966; EC 2.4.2.52]
MishRS11D_26430: NAD-dependent malic enzyme [K00027; EC 1.1.1.38]
MishRS11D_05420: hypothetical protein [K08082; EC 2.7.13.3]
algR (MishRS11D_05410): DNA-binding response regulator [K08083]
MishRS11D_34130: sensor histidine kinase [K07675; EC 2.7.13.3]
MishRS11D_23890: hypothetical protein [K07678; EC 2.7.13.3]
uvrY (MishRS11D_07280): DNA-binding response regulator [K07689]
eraR (MishRS11D_34120): DNA-binding response regulator [K07689]
csrA (MishRS11D_18750): carbon storage regulator [K03563]
glnD (MishRS11D_38330): bifunctional uridylyltransferase/uridylyl-removing enzyme [K00990; EC 2.7.7.59]
glnK_1 (MishRS11D_21240): nitrogen regulatory protein P-II 2 [K04751]
ntrB (MishRS11D_32830): PAS domain-containing sensor histidine kinase [K07708; EC 2.7.13.3]
ntrC (MishRS11D_32840): sigma-54-dependent Fis family transcriptional regulator [K07712]
glnA (MishRS11D_15540): glutamine synthetase [K01915; EC 6.3.1.2]
MishRS11D_36180: two-component sensor histidine kinase [K13598; EC 2.7.13.3]
ntrX (MishRS11D_36170): sigma-54-dependent Fis family transcriptional regulator [K13599]
nifA (MishRS11D_33450): sigma-54-dependent Fis family transcriptional regulator [K02584]
MishRS11D_11930: acetoacetate metabolism regulatory protein AtoC [K07714]
MishRS11D_14230: hypothetical protein [K07714]
atoB (MishRS11D_03820): acetyl-CoA acetyltransferase [K00626; EC 2.3.1.9]
MishRS11D_05940: PAS domain-containing sensor histidine kinase [K02668; EC 2.7.13.3]
pilR (MishRS11D_05930): type 4 fimbriae expression regulatory protein PilR [K02667]
rpoN (MishRS11D_31330): RNA polymerase sigma-54 factor [K03092]
pilE (MishRS11D_04840): prepilin-type N-terminal cleavage/methylation domain-containing protein [K02650]
MishRS11D_14190: hypothetical protein [K02650]
MishRS11D_21910: pilin family protein [K02650]
yfhA (MishRS11D_17790): two-component system response regulator GlrR [K07715]
cheR1 (MishRS11D_16610): chemotaxis protein methyltransferase 1 [K00575; EC 2.1.1.80]
MishRS11D_19820: chemotaxis protein methyltransferase [K00575; EC 2.1.1.80]
cheR-1 (MishRS11D_35410): chemotaxis protein methyltransferase [K00575; EC 2.1.1.80]
cheR (MishRS11D_36450): chemotaxis protein methyltransferase [K00575; EC 2.1.1.80]
MishRS11D_11990: sensor histidine kinase [K13924; EC 2.1.1.80, 3.1.1.61]
MishRS11D_01720: hypothetical protein [K03406]
MishRS11D_06680: hypothetical protein [K03406]
MishRS11D_08190: hypothetical protein [K03406]
MishRS11D_11600: methyl-accepting chemotaxis protein [K03406]
MishRS11D_19770: methyl-accepting chemotaxis protein [K03406]
MishRS11D_19810: hypothetical protein [K03406]
MishRS11D_23130: hypothetical protein [K03406]
mcp34H-7 (MishRS11D_23590): methyl-accepting chemotaxis protein [K03406]
mcp_1 (MishRS11D_23810): methyl-accepting chemotaxis protein [K03406]
MishRS11D_23820: hypothetical protein [K03406]
MishRS11D_23830: hypothetical protein [K03406]
MishRS11D_28550: hypothetical protein [K03406]
MishRS11D_32320: methyl-accepting chemotaxis protein [K03406]
MishRS11D_32870: hypothetical protein [K03406]
tsr (MishRS11D_33150): methyl-accepting chemotaxis protein [K03406]
MishRS11D_35400: hypothetical protein [K03406]
mcp_2 (MishRS11D_36420): chemotaxis protein [K03406]
MishRS11D_36480: hypothetical protein [K03406]
MishRS11D_37610: methyl-accepting chemotaxis protein [K03406]
MishRS11D_42180: hypothetical protein [K03406]
MishRS11D_45670: hypothetical protein [K03406]
MishRS11D_18270: chemotaxis protein CheW [K03408]
MishRS11D_23840: chemotaxis protein CheW [K03408]
MishRS11D_31390: hypothetical protein [K03408]
cheW (MishRS11D_36470): chemotaxis protein CheW [K03408]
MishRS11D_36490: chemotaxis protein CheW [K03408]
MishRS11D_18220: chemotaxis protein CheA [K03407; EC 2.7.13.3]
cheA-1 (MishRS11D_19800): chemotaxis protein CheA [K03407; EC 2.7.13.3]
MishRS11D_22620: hypothetical protein [K03407; EC 2.7.13.3]
cheA (MishRS11D_36500): chemotaxis protein CheA [K03407; EC 2.7.13.3]
MishRS11D_18200: response regulator [K03413]
cheY-1 (MishRS11D_19780): response regulator [K03413]
MishRS11D_22630: hypothetical protein [K03413]
cheY (MishRS11D_36510): Fis family transcriptional regulator [K03413]
MishRS11D_40520: response regulator [K03413]
cheB (MishRS11D_11970): chemotaxis protein CheB [K03412; EC 3.1.1.61, 3.5.1.44]
cheB1_1 (MishRS11D_18230): chemotaxis response regulator protein-glutamate methylesterase of group 1 operon [K03412; EC 3.1.1.61, 3.5.1.44]
cheB-1 (MishRS11D_19840): chemotaxis response regulator protein-glutamate methylesterase [K03412; EC 3.1.1.61, 3.5.1.44]
cheB1_2 (MishRS11D_36430): chemotaxis response regulator protein-glutamate methylesterase of group 1 operon [K03412; EC 3.1.1.61, 3.5.1.44]
MishRS11D_16620: chemotaxis protein CheW [K03415]
MishRS11D_23690: hypothetical protein [K02660]
MishRS11D_31380: hypothetical protein [K02660]
MishRS11D_23670: hypothetical protein [K02659]
pilH (MishRS11D_23660): response regulator [K02658]
MishRS11D_31400: response regulator [K02658]
MishRS11D_26380: chemotaxis protein CheR [K13486]
MishRS11D_26310: hypothetical protein [K13487]
MishRS11D_26370: chemotaxis protein CheW [K13488]
MishRS11D_26390: chew domain protein [K13489]
MishRS11D_26400: hybrid sensor histidine kinase/response regulator [K13490]
cheB2 (MishRS11D_26410): chemotaxis response regulator protein-glutamate methylesterase 2 [K13491; EC 3.1.1.61]
MishRS11D_37080: hypothetical protein [K14986; EC 2.7.13.3]
MishRS11D_22920: sigma-54-dependent Fis family transcriptional regulator [K10941]
clp (MishRS11D_04240): CRP-like protein Clp [K10914]
MishRS11D_07410: Crp/Fnr family transcriptional regulator [K10914]
roxS (MishRS11D_04820): two-component sensor histidine kinase [K15011; EC 2.7.13.3]
roxR (MishRS11D_04830): DNA-binding response regulator [K15012]
petA (MishRS11D_14370): ubiquinol-cytochrome c reductase iron-sulfur subunit [K00411; EC 7.1.1.8]
MishRS11D_14360: cytochrome b [K00412]
MishRS11D_14350: cytochrome c [K00413]
cydA (MishRS11D_34610): cytochrome bd oxidase subunit I [K00425; EC 7.1.1.7]
cydB (MishRS11D_34620): cytochrome d ubiquinol oxidase subunit II [K00426; EC 7.1.1.7]
ybgT (MishRS11D_34630): cyd operon protein YbgT [K00424; EC 7.1.1.7]
MishRS11D_10230: channel protein TolC [K12340]
tolC (MishRS11D_30460): outer membrane channel protein TolC [K12340]
MishRS11D_00860: hypothetical protein [K01991]
MishRS11D_13930: sugar ABC transporter substrate-binding protein [K01991]
MishRS11D_22240: UDP-N-acetylglucosamine 2-epimerase (non-hydrolyzing) [K01791; EC 5.1.3.14]
MishRS11D_34520: hypothetical protein [K01179; EC 3.2.1.4]
MishRS11D_18920: hypothetical protein [K07165]
MishRS11D_32780: hypothetical protein [K20977]
MishRS11D_33060: fused response regulator/phosphatase [K20977]
MishRS11D_36410: anti-anti-sigma regulatory factor [K20978]
MishRS11D_16640: hypothetical protein [K02398]

Compounds on the reference map, across all species:
Oxygen; Orthophosphate; L-Glutamate; D-Glucose; Manganese; Oxaloacetate; Zinc cation; Succinate; L-Aspartate; L-Glutamine; Copper; Nitrite; D-Glucose 6-phosphate; Fumarate; (S)-Malate; Citrate; Acetoacetate; CO; Potassium cation; Nitrate; Hydrogen; Nickel; Magnesium cation; Ubiquinone; Nitric oxide; L-Noradrenaline; Nitrogen; L-Adrenaline; Menaquinone; L-Fucose; Trimethylamine N-oxide; Bacitracin; Tetrathionate; (3R)-3-Hydroxydodecanoyl-[acyl-carrier protein]; 2-Demethylmenaquinone; Fe-enterobactin; Vancomycin; Lead; Polymyxin B; N-(3-(S)-Hydroxybutyryl)homoserine lactone; 3-Hydroxy-palmitic acid methyl ester; Ramoplanin A2; Colistin sulfate; Fe3+; AI-2; 3',5'-Cyclic diGMP; CAI-1; 12-Methyltetradecanoic acid; cis-11-Methyl-2-dodecenoic acid; AIP-1; CSP; AIP-2; AIP-3; AIP-4; AgrD1 peptide

The pathway described above: Two-component system - Methylomagnum ishizawai
KEGG pathway misz02020
Class: Environmental Information Processing > Signal transduction

Two-component signal transduction systems enable bacteria to sense, respond, and adapt to changes in their environment or in their intracellular state. Each two-component system consists of a sensor protein-histidine kinase (HK) and a response regulator (RR). In the prototypical two-component pathway, the sensor HK phosphorylates its own conserved His residue in response to a signal(s) in the environment. Subsequently, the phosphoryl group of HK is transferred onto a specific Asp residue on the RR. The activated RR can then effect changes in cellular physiology, often by regulating gene expression. Two-component pathways thus often enable cells to sense and respond to stimuli by inducing changes in transcription.

Related pathways:
Oxidative phosphorylation; Peptidoglycan biosynthesis; Nitrogen metabolism; Bacterial chemotaxis; Flagellar assembly; Bacterial secretion system
